CTP biosynthesis via salvage pathway in Hallella colorans

Class: Pyrimidine metabolism. Proteins placed by automatic annotation (unreviewed entries).

Sub-pathway: CTP from cytidine
Step 1 of 3: uridine/cytidine kinase (EC 2.7.1.48). Genes: udk (C7379_10684, A0A2U0UFS2)
  uridine + ATP = UMP + ADP + H(+) [RHEA:16825]
  cytidine + ATP = CMP + ADP + H(+) [RHEA:24674]
